One subsystem of EMBL GEMs Tropicibacter litoreus R37 CECT 7639, a genome-scale metabolic model of Tropicibacter litoreus R37 CECT 7639: 5 reactions and 5 genes.
The model file names no subsystems; reactions are grouped by the subsystem or pathway that their identifiers have in BiGG, VMH, KEGG or MetaCyc, so a group may be only a fragment of its pathway.

1. L-alanine dehydrogenase, EC 1.4.1.1
   L-Alanine + H2O + NAD+ -> H+ + NADH + Ammonium + Pyruvate  (cytosol)
   Genes: WP_085794234.1

2. Carboxyspermidine dehydrogenase, EC 1.5.1.43
   L-Aspartate 4-semialdehyde + H+ + NADPH + Putrescine -> H2O + NADP+ + Carboxyspermidine  (cytosol)
   Genes: WP_085794639.1

3. Carboxynorspermidine decarboxylase, EC 4.1.1.96
   H+ + Carboxyspermidine -> CO2 + Spermidine  (cytosol)
   Genes: WP_085794638.1

4. Ornithine transacetylase, EC 2.3.1.35
   N2-Acetyl-L-ornithine + L-Glutamate <-> N-Acetyl-L-glutamate + Ornithine  (cytosol)
   Genes: WP_085795779.1 or WP_085797733.1

5. Phosphoserine:homoserine phosphotransferase
   L-Homoserine + O-Phospho-L-serine -> O-Phospho-L-homoserine + L-Serine  (cytosol)

Genes: WP_085794234.1, WP_085794638.1, WP_085794639.1, WP_085795779.1, WP_085797733.1

Subsystem: Amino Acid Metabolism